Organism: Pseudokineococcus lusitanus. Proteins placed by automatic annotation (unreviewed entries).

Sub-pathway: IMP from 5-formamido-1-(5-phospho-D-ribosyl)imidazole-4-carboxamide
Step 1 of 1: IMP cyclohydrolase (EC 3.5.4.10); phosphoribosylaminoimidazolecarboxamide formyltransferase (EC 2.1.2.3). Genes: purH (EDC03_1730, A0A3N1HKZ0)
  IMP + H2O = 5-formamido-1-(5-phospho-D-ribosyl)imidazole-4-carboxamide [RHEA:18445]
  (6R)-10-formyltetrahydrofolate + 5-amino-1-(5-phospho-beta-D-ribosyl)imidazole-4-carboxamide = 5-formamido-1-(5-phospho-D-ribosyl)imidazole-4-carboxamide + (6S)-5,6,7,8-tetrahydrofolate [RHEA:22192]

Sub-pathway: N(1)-(5-phospho-D-ribosyl)glycinamide from 5-phospho-alpha-D-ribose 1-diphosphate
Step 1 of 2: amidophosphoribosyltransferase (EC 2.4.2.14). Genes: purF (EDC03_2834, A0A3N1GAQ2)
  5-phospho-beta-D-ribosylamine + L-glutamate + diphosphate = 5-phospho-alpha-D-ribose 1-diphosphate + L-glutamine + H2O [RHEA:14905]
Step 2 of 2: phosphoribosylamine--glycine ligase (EC 6.3.4.13). Genes: purD (EDC03_2805, A0A3N1GAM3)
  5-phospho-beta-D-ribosylamine + glycine + ATP = N(1)-(5-phospho-beta-D-ribosyl)glycinamide + ADP + phosphate + H(+) [RHEA:17453]

Sub-pathway: N(2)-formyl-N(1)-(5-phospho-D-ribosyl)glycinamide from N(1)-(5-phospho-D-ribosyl)glycinamide (10-formyl THF route)
Step 1 of 1: phosphoribosylglycinamide formyltransferase 1 (EC 2.1.2.2). Genes: purN (EDC03_1731, A0A3N1HKZ2)
  N(1)-(5-phospho-beta-D-ribosyl)glycinamide + (6R)-10-formyltetrahydrofolate = N(2)-formyl-N(1)-(5-phospho-beta-D-ribosyl)glycinamide + (6S)-5,6,7,8-tetrahydrofolate + H(+) [RHEA:15053]

Sub-pathway: 5-amino-1-(5-phospho-D-ribosyl)imidazole from N(2)-formyl-N(1)-(5-phospho-D-ribosyl)glycinamide
Step 1 of 2: phosphoribosylformylglycinamidine synthase (EC 6.3.5.3). Genes: purL (EDC03_2821, A0A3N1GAM8), purS (EDC03_2813, A0A3N1GAT0)
  N(2)-formyl-N(1)-(5-phospho-beta-D-ribosyl)glycinamide + L-glutamine + ATP + H2O = 2-formamido-N(1)-(5-O-phospho-beta-D-ribosyl)acetamidine + L-glutamate + ADP + phosphate + H(+) [RHEA:17129]
Step 1 of 2: phosphoribosylformylglycinamidine synthase (EC 6.3.5.3); glutaminase (EC 3.5.1.2). Genes: purQ (EDC03_2814, A0A3N1GAN0)
  N(2)-formyl-N(1)-(5-phospho-beta-D-ribosyl)glycinamide + L-glutamine + ATP + H2O = 2-formamido-N(1)-(5-O-phospho-beta-D-ribosyl)acetamidine + L-glutamate + ADP + phosphate + H(+) [RHEA:17129]
  L-glutamine + H2O = L-glutamate + NH4(+) [RHEA:15889]
Step 2 of 2: phosphoribosylformylglycinamidine cyclo-ligase (EC 6.3.3.1). Genes: purM (EDC03_2835, A0A3N1GAQ4)
  2-formamido-N(1)-(5-O-phospho-beta-D-ribosyl)acetamidine + ATP = 5-amino-1-(5-phospho-beta-D-ribosyl)imidazole + ADP + phosphate + H(+) [RHEA:23032]

Sub-pathway: 5-amino-1-(5-phospho-D-ribosyl)imidazole-4-carboxylate from 5-amino-1-(5-phospho-D-ribosyl)imidazole (N5-CAIR route)
Step 1 of 2: 5-(carboxyamino)imidazole ribonucleotide synthase (EC 6.3.4.18). Genes: purK (EDC03_1206, A0A3N1HM40)
  5-amino-1-(5-phospho-beta-D-ribosyl)imidazole + hydrogencarbonate + ATP = 5-carboxyamino-1-(5-phospho-D-ribosyl)imidazole + ADP + phosphate + 2 H(+) [RHEA:19317]
Step 2 of 2: 5-(carboxyamino)imidazole ribonucleotide mutase (EC 5.4.99.18). Genes: purE (EDC03_1205, A0A3N1HMM8)
  5-carboxyamino-1-(5-phospho-D-ribosyl)imidazole + H(+) = 5-amino-1-(5-phospho-D-ribosyl)imidazole-4-carboxylate [RHEA:13193]

Sub-pathway: 5-amino-1-(5-phospho-D-ribosyl)imidazole-4-carboxamide from 5-amino-1-(5-phospho-D-ribosyl)imidazole-4-carboxylate
Step 1 of 2: phosphoribosylaminoimidazolesuccinocarboxamide synthase (EC 6.3.2.6). Genes: purC (EDC03_2806, A0A3N1GAP1)
  5-amino-1-(5-phospho-D-ribosyl)imidazole-4-carboxylate + L-aspartate + ATP = (2S)-2-[5-amino-1-(5-phospho-beta-D-ribosyl)imidazole-4-carboxamido]succinate + ADP + phosphate + 2 H(+) [RHEA:22628]
Step 2 of 2: adenylosuccinate lyase (EC 4.3.2.2). Genes: EDC03_1051 (A0A3N1HR09)
  N(6)-(1,2-dicarboxyethyl)-AMP = fumarate + AMP [RHEA:16853]
  (2S)-2-[5-amino-1-(5-phospho-beta-D-ribosyl)imidazole-4-carboxamido]succinate = 5-amino-1-(5-phospho-beta-D-ribosyl)imidazole-4-carboxamide + fumarate [RHEA:23920]

Sub-pathway: formate from 10-formyl-5,6,7,8-tetrahydrofolate
Step 1 of 1: formyltetrahydrofolate deformylase (EC 3.5.1.10). Genes: purU (EDC03_1725, A0A3N1HKW4)
  (6R)-10-formyltetrahydrofolate + H2O = (6S)-5,6,7,8-tetrahydrofolate + formate + H(+) [RHEA:19833]

Pathway: IMP biosynthesis via de novo pathway (purine metabolism) in Pseudokineococcus lusitanus.
